Polypeptide chain elongation in Pseudofulvimonas gallinarii

Class: Protein biosynthesis. Proteins placed by automatic annotation (unreviewed entries).

Other members. Genes: efp (EDC25_10555, A0A4S3KZH0)
